Glycine biosynthesis in Hoeflea phototrophica DFL-43

Class: Amino-acid biosynthesis. Proteins placed by automatic annotation (unreviewed entries).

Sub-pathway: glycine from L-serine
Step 1 of 1: glycine hydroxymethyltransferase (EC 2.1.2.1). Genes: glyA (HPDFL43_05540, A9D4J3)
  (6R)-5,10-methylene-5,6,7,8-tetrahydrofolate + glycine + H2O = (6S)-5,6,7,8-tetrahydrofolate + L-serine [RHEA:15481]
